Pathway: Starch and sucrose metabolism - Methanobacterium aridiramus
KEGG pathway mrid00500
Organism: Methanobacterium aridiramus (Prokaryotes > Archaea > Methanobacteriota > Methanobacterium)
Genes are placed on KEGG's reference pathway by orthology. The organism may not use every step.
Only part of this genome's gene assignments is listed here.
Class: Metabolism > Carbohydrate metabolism

Reactions
- D-Glucose 1-phosphate => UDP-glucose. UTP + D-Glucose 1-phosphate <=> Diphosphate + UDP-glucose (R00289, EC 2.7.7.9). Catalysed by UTP--glucose-1-phosphate uridylyltransferase: galU (FGU46_02155).
- D-Glucose 1-phosphate <=> D-Glucose 6-phosphate (R08639, EC 5.4.2.2). Catalysed by phosphomannomutase / phosphoglucomutase: glmM (FGU46_04275).
- D-Glucose 1-phosphate => CDP-glucose. CTP + D-Glucose 1-phosphate <=> Diphosphate + CDP-glucose (R00956, EC 2.7.7.33). Catalysed by glucose-1-phosphate cytidylyltransferase: rfbF (FGU46_01795).
- alpha,alpha'-Trehalose 6-phosphate => alpha,alpha-Trehalose. alpha,alpha'-Trehalose 6-phosphate + H2O <=> alpha,alpha-Trehalose + Orthophosphate (R02778, EC 3.1.3.12). Catalysed by trehalose 6-phosphate phosphatase: otsB (FGU46_08900).
